Organism: Daucus carota subsp. Sativus
Source: CarrotCyc enzyme list, placed on PMN pathways by enzyme name (computationally predicted pathway/genome database)

Reactions in order:
1. S-adenosyl-L-methionine + 5-amino-1-(5-phospho-β-D-ribosyl)imidazole => 4-amino-2-methyl-5-(phosphooxymethyl)pyrimidine + 5'-deoxyadenosine + L-methionine + formate + carbon monoxide + 3 H+ (EC 4.1.99.17)
   enzyme: phosphomethylpyrimidine synthase, encoded by DCAR_007390
2. 4-amino-2-methyl-5-(phosphooxymethyl)pyrimidine + ATP => 4-amino-2-methyl-5-(diphosphooxymethyl)pyrimidine + ADP (EC 2.7.4.7)
   enzyme: phosphomethylpyrimidine kinase, encoded by DCAR_006692, DCAR_025347
3. glycine + a [protein]-L-cysteine + NAD+ => 2-carboxylate-4-methyl-5-beta-(ethyl adenosine 5-diphosphate) thiazole + nicotinamide + a [protein]-2-aminoprop-2-enoate + 3 H2O + 2 H+ (EC 2.4.2.60)
4. 2-carboxylate-4-methyl-5-beta-(ethyl adenosine 5-diphosphate) thiazole + H2O => AMP + 4-methyl-5-(2-phosphooxyethyl)thiazole + CO2 + H+
5. 4-methyl-5-(2-phosphooxyethyl)thiazole + 4-amino-2-methyl-5-(diphosphooxymethyl)pyrimidine + H+ => thiamine phosphate + diphosphate (EC 2.5.1.3)
   enzyme: thiamine phosphate synthase, encoded by DCAR_006692, DCAR_025347
6. thiamine phosphate + H2O => thiamine + phosphate (EC 3.1.3.100)
   no enzyme is linked to this step in the database
7. thiamine + ATP => H+ + thiamine diphosphate + AMP (EC 2.7.6.2)
   enzyme: thiamine pyrophosphokinase, encoded by DCAR_005799, DCAR_002821, DCAR_010440

Genes (6): DCAR_007390, DCAR_006692, DCAR_025347, DCAR_005799, DCAR_002821, DCAR_010440

Pathway name: superpathway of thiamine diphosphate biosynthesis III (eukaryotes)

Identifier: THISYNARA-PWY
Synonyms: vitamin B1 biosynthesis IV (eukaryotes); thiamine diphosphate biosynthesis (plants)
Pathway class: Thiamine Biosynthesis
Sub-pathways: thiamine diphosphate biosynthesis IV (eukaryotes); 4-amino-2-methyl-5-diphosphomethylpyrimidine biosynthesis
Evidence in the reference record: computational

Summary (from the reference record of this pathway):
General Background Thiamine diphosphate, also known as vitamin B1, is known to play a fundamental role in energy metabolism. It is an essential cofactor for a variety of enzymes such as transketolase, pyruvate dehydrogenase, pyruvate decarboxylase, and α-ketoglutarate dehydrogenase [PMID 15326535]. Its discovery followed from the original early research on the anti-beriberi factor found in rice bran. Beriberi, a neurological disease, was particularly prevalent in Asia, where the refining of rice resulted in the removal of the thiamine-containing husk. Thiamine is synthesized de novo by microorganisms, plants and some lower eukaryotes (e.g. Plasmodium), but not by higher eukaryotes, which must obtain it through their diet. About This Pathway The thiamine biosynthesis pathway illustrated here has been most extensively studied in the yeast Saccharomyces cerevisiae and the plant Arabidopsis thaliana col. Thiamine phosphate is formed by the coupling of two moieties, the pyrimidine 4-amino-2-methyl-5-(diphosphomethyl)pyrimidine and the thiazole 4-methyl-5-(2-phosphooxyethyl)thiazole, which are produced by two different pathways. In eukaryotes thiamine phosphate is first dephosphorylated intothiamine, which is diphosphorylated to thiamine diphosphate, the activive form of thiamine. The occurrence of thiamine triphosphate in plants has also been demonstrated; however the physiological function of that compound remains to be shown [PMID 12943234]. While many of the enzymes involved in eukaryotic thiamine biosynthesis have been identified, most of the enzymes have not been extensively characterized at a biochemical level. Moreover, several steps in the pathway require further clarification. For example, the source of the sulfur in thiazole has not been identified, and the gene encoding the putative TMP phosphatase has not been discovered. The subcellular compartmentalization of thiamine biosynthesis is also a subject of on-going investigation. The Arabidopsis proteins TH1, ThiC, and TH1 all localize to the chloroplasts [PMID 18048325, 18332905, 17174261, 11575719], but THI1 can also localize to the mitochondria [PMID 11575719]. The downstream TPK1 and TPK2 enzymes are both cytosolic in Arabidopsis [PMID 17611796], suggesting that intermediates in the vitamin B1 biosynthesis pathway may need to be transported out of organelles for thiamine diphosphate synthesis to be completed. In addition, because TPP is used as a cofactor for enzymes present in different organelles, TPP transporters likely exist as well [PMID 17611796].
